Menaquinone biosynthesis in Aeromonas salmonicida sub salmonicida A449

Genome GCF_000196395.1 (Gammaproteobacteria); 10 of 12 orthologous groups present.

- MenF, Isochorismate synthase (COG1169; EC 5.4.4.2): ASA_RS09215 (WP_017412289.1, 392 aa), ASA_RS18540 (WP_011899129.1, 451 aa)
  chorismate = isochorismate
- MenD, 2-succinyl-5-enolpyruvyl-6-hydroxy-3-cyclohexene-1-carboxylate synthase (COG1165; EC 2.2.1.9): ASA_RS18535 (WP_005316003.1, 572 aa)
  isochorismate + 2-oxoglutarate + H(+) = 5-enolpyruvoyl-6-hydroxy-2-succinyl-cyclohex-3-ene-1-carboxylate + CO2
- MenH, 2-succinyl-6-hydroxy-2,4-cyclohexadiene-1-carboxylate synthase (COG0596; EC 4.2.99.20): ASA_RS10480 (WP_005311401.1, 288 aa), ASA_RS12850 (WP_005310476.1, 263 aa), ASA_RS13400 (WP_005310116.1, 266 aa), ASA_RS13760 (WP_011898902.1, 261 aa), ASA_RS14060 (WP_005309705.1, 254 aa), ASA_RS18530 (WP_005316004.1, 252 aa), ASA_RS20285 (WP_005319797.1, 254 aa)
  5-enolpyruvoyl-6-hydroxy-2-succinyl-cyclohex-3-ene-1-carboxylate = (1R,6R)-6-hydroxy-2-succinyl-cyclohexa-2,4-diene-1-carboxylate + pyruvate
- MenC, O-succinylbenzoate synthase (COG1441; EC 4.2.1.113): ASA_RS18520 (WP_005316010.1, 305 aa)
  (1R,6R)-6-hydroxy-2-succinyl-cyclohexa-2,4-diene-1-carboxylate = 2-succinylbenzoate + H2O
- MenE/FadK, O-succinylbenzoic acid-CoA ligase (COG0318; EC 6.2.1.26): ASA_RS00905 (WP_005318275.1, 456 aa), ASA_RS10475 (WP_005311404.1, 558 aa), ASA_RS10570 (WP_005311363.1, 540 aa), ASA_RS16690 (WP_005311684.1, 535 aa), ASA_RS18515 (WP_011899128.1, 468 aa)
  2-succinylbenzoate + ATP + CoA = 2-succinylbenzoyl-CoA + AMP + diphosphate
- MenB, 1,4-dihydroxy-2-naphthoyl-CoA synthase (COG0447; EC 4.1.3.36): ASA_RS18525 (WP_196764789.1, 282 aa)
  2-succinylbenzoyl-CoA + H(+) = 1,4-dihydroxy-2-naphthoyl-CoA + H2O
- FadM, 1,4-dihydroxy-2-naphthoyl-CoA hydrolase (COG0824; EC 3.1.2.28): ASA_RS03815 (WP_005313296.1, 135 aa), ASA_RS04685 (WP_005317781.1, 141 aa), ASA_RS18425 (WP_005316053.1, 131 aa)
  1,4-dihydroxy-2-naphthoyl-CoA + H2O = 1,4-dihydroxy-2-naphthoate + CoA + H(+)
- MenA, 1,4-dihydroxy-2-naphthoate polyprenyltransferase (COG1575; EC 2.5.1.74): ASA_RS18545 (WP_011899130.1, 301 aa)
  an all-trans-polyprenyl diphosphate + 1,4-dihydroxy-2-naphthoate + H(+) = a 2-demethylmenaquinol + CO2 + diphosphate
- Add, 6-amino-6-deoxyfutalosine deaminase (COG1816; EC 3.5.4.40): ASA_RS12540 (WP_005310615.1, 339 aa), ASA_RS20420 (WP_005319879.1, 333 aa)
  6-amino-6-deoxyfutalosine + H2O + H(+) = futalosine + NH4(+)
- MtnN, Futalosine hydrolase (COG0775; EC 3.2.2.26): ASA_RS13235 (WP_005310320.1, 230 aa)
  futalosine + H2O = dehypoxanthine futalosine + hypoxanthine
Not found in this genome: MqnA (COG1427), MqnD (COG2107)
